A KEGG organism pathway
Organism: Artibeus jamaicensis (Jamaican fruit-eating bat) (Eukaryotes > Animals > Mammals > Chiroptera)
Derived from the reference map by orthology, which does not show that the pathway is active here.

## Interactions and regulation (reference wiring, genes placed by orthology)
- Key: -> activation, -| inhibition, => induced expression, =| repressed expression, --- binding, -+- dissociation, ..> indirect effect, -/- lost interaction, ... state change.
- NFS1 -> MPST/TST
- MPST/TST -> MOCS3
- 119052034 [CTU1] -> CTU2
- NFS1 -> MOCS3
- URM1 -> MOCS3
- MOCS2 --- MOCS3

## Genes
- MPST (119060241): 3-mercaptopyruvate sulfurtransferase isoform X1 [K01011; EC 2.8.1.1, 2.8.1.2]
- TST (119060242): thiosulfate sulfurtransferase [K01011; EC 2.8.1.1, 2.8.1.2]
- MOCS2 (119049165): molybdopterin synthase catalytic subunit [K03635; EC 2.8.1.12]
- NFS1 (119063264): cysteine desulfurase [K04487; EC 2.8.1.7]
- MOCS3 (119065387): adenylyltransferase and sulfurtransferase [K11996; EC 2.7.7.80, 2.8.1.11]
- URM1 (119053662): ubiquitin related modifier 1 [K12161]
- 119052034: cytoplasmic tRNA 2-thiolation protein 1 [K14168; EC 2.7.7.-]
- CTU2 (119047037): cytoplasmic tRNA 2-thiolation protein 2 [K14169]

This pathway is Sulfur relay system - Artibeus jamaicensis (Jamaican fruit-eating bat).
KEGG pathway ajm04122
Class: Genetic Information Processing > Folding, sorting and degradation

Ubiquitin and ubiquitin-like proteins (Ubls) are signalling messengers that control many cellular functions, such as cell proliferation, apoptosis, and DNA repair. It is suggested that Ub-protein modification evolved from prokaryotic sulfurtransfer systems. Molybdenum cofactor (Moco) and thiamin are sulfur-containing cofactors whose biosynthesis includes a key sulfur transfer step that uses unique sulfur carrier proteins, MoaD and ThiS. Ubiquitin, MoaD, and ThiS are all structurally related proteins whose C-termini are activated through adenylation by homologous E1-like enzymes. s2T biosynthesis may share similar chemistry with Moco and thiamin synthesis. In Saccharomyces cerevisiae, Urm1 and Uba4 function as part of a ubl protein conjugation system, though they have sequence homology to bacterial sulfur-transfer enzymes and the ability to function in sulfur transfer.
